Pyrimidine metabolism in Chryseobacterium manosquense
Subsystem of 2754694.3 (emmamglass/ProbioticsAndWomensHealth), a genome-scale metabolic model of Chryseobacterium manosquense. It holds 62 reactions and 49 genes.
The model file names no subsystems; reactions are grouped by the subsystem or pathway that their identifiers have in BiGG, VMH, KEGG or MetaCyc, so a group may be only a fragment of its pathway.
The model names genes by KEGG entries, such as cil:EG358_05495. These are probably homologs, not this organism's own genes.

1. Cytidine-5'-Monophosphate Phosphohydrolase, EC 3.1.3.5, 3.1.3.91
   H2O + CMP → Cytidine + Phosphate  (cytosol)
   Genes: cil:EG358_05495 or wij:BWZ20_11180 or rai:RA0C_0648 or cts:Ctha_0342 or bsaf:BSL056_04610 or emn:M876_17290

2. Cytidine Deaminase, EC 3.5.4.5
   H2O + H+ + Cytidine ⇌ NH3 + Uridine  (cytosol)
   Genes: fba:FIC_02079 or dau:Daud_2046

3. ATP:uridine 5'-phosphotransferase, EC 2.7.1.48
   ATP + Uridine ⇌ ADP + H+ + UMP  (cytosol)
   Genes: tlt:OCC_10494 or chrz:CO230_06960

4. Rxnqt-4150, EC 3.1.3.5
   H2O + UMP → Uridine + Phosphate  (cytosol)
   Genes: cil:EG358_05495 or wij:BWZ20_11180 or rai:RA0C_0648 or cts:Ctha_0342 or bsaf:BSL056_04610 or emn:M876_17290

5. ITP:uridine 5'-phosphotransferase, EC 2.7.1.48
   ITP + Uridine ⇌ H+ + IDP + UMP  (cytosol)
   Genes: chrz:CO230_06960

6. ITP:cytidine 5'-phosphotransferase, EC 2.7.1.48
   ITP + Cytidine ⇌ CMP + H+ + IDP  (cytosol)
   Genes: chrz:CO230_06960

7. Ump Kinase, EC 2.7.4.14, 2.7.4.22, 2.7.4.4
   ATP + H+ + UMP ⇌ ADP + UDP  (cytosol)
   Genes: cpip:CJF12_05210 or cben:EG339_17315

8. dUTP:uridine 5'-phosphotransferase, EC 2.7.1.48
   Uridine + dUTP ⇌ H+ + UMP + dUDP  (cytosol)
   Genes: chrz:CO230_06960

9. dGTP:uridine 5'-phosphotransferase, EC 2.7.1.48
   dGTP + Uridine ⇌ H+ + UMP + dGDP  (cytosol)
   Genes: chrz:CO230_06960

10. GTP:uridine 5'-phosphotransferase, EC 2.7.1.48
   GTP + Uridine ⇌ GDP + H+ + UMP  (cytosol)
   Genes: chrz:CO230_06960

11. UTP:uridine 5'-phosphotransferase, EC 2.7.1.48
   UTP + Uridine ⇌ UDP + H+ + UMP  (cytosol)
   Genes: chrz:CO230_06960

12. dCTP:uridine 5'-phosphotransferase, EC 2.7.1.48
   Uridine + dCTP ⇌ H+ + UMP + dCDP  (cytosol)
   Genes: chrz:CO230_06960

13. dTTP:uridine 5'-phosphotransferase, EC 2.7.1.48
   Uridine + TTP ⇌ H+ + UMP + dTDP  (cytosol)
   Genes: chrz:CO230_06960

14. dATP:uridine 5'-phosphotransferase, EC 2.7.1.48
   dATP + Uridine ⇌ H+ + UMP + dADP  (cytosol)
   Genes: chrz:CO230_06960

15. dATP:cytidine 5'-phosphotransferase, EC 2.7.1.48
   dATP + Cytidine ⇌ CMP + H+ + dADP  (cytosol)
   Genes: chrz:CO230_06960

16. Thymidylate Kinase, EC 2.7.4.12, 2.7.4.13, 2.7.4.9
   ATP + H+ + dTMP ⇌ dTDP + ADP  (cytosol)
   Genes: nhi:B1s21160_00095

17. dTTP:cytidine 5'-phosphotransferase, EC 2.7.1.48
   TTP + Cytidine ⇌ CMP + H+ + dTDP  (cytosol)
   Genes: chrz:CO230_06960

18. Dtdp Phosphotransferase, EC 2.7.4.6
   ATP + dTDP ⇌ ADP + TTP  (cytosol)
   Genes: cpip:CJF12_05920

19. 2'-Deoxycytidine diphosphate:oxidized-thioredoxin 2'-oxidoreductase, EC 1.17.4.1
   CDP + trdrd ⇌ dCDP + H2O + trdox  (cytosol)
   Genes: cnk:EG343_08590 or fba:FIC_01815

20. Cytidylate Kinase, EC 2.7.4.14, 2.7.4.25
   ATP + H+ + dCMP ⇌ ADP + dCDP  (cytosol)
   Genes: cben:EG339_17315

21. dCTP:cytidine 5'-phosphotransferase, EC 2.7.1.48
   dCTP + Cytidine ⇌ CMP + H+ + dCDP  (cytosol)
   Genes: chrz:CO230_06960

22. Dcdp Phosphotransferase, EC 2.7.4.6
   ATP + dCDP ⇌ ADP + dCTP  (cytosol)
   Genes: cpip:CJF12_05920

23. Thioredoxin Reductase (Nadph), EC 1.6.4.5, 1.8.1.9
   trdox + NADPH + H+ ⇌ trdrd + NADP  (cytosol)
   Genes: elm:ELI_0642 or nvr:FEJ81_11325 or chrz:CO230_11380 or ran:Riean_0106 or chrz:CO230_04525 or emt:CPZ25_015905 or mhib:MHIB_16910 or fba:FIC_00891 or git:C6V83_10585 or tsm:ASU32_13775

24. 2'-Deoxyuridine 5'-diphosphate:oxidized-thioredoxin, EC 1.17.4.1
   UDP + trdrd ⇌ H2O + dUDP + trdox  (cytosol)
   Genes: cnk:EG343_08590 or fba:FIC_01815

25. ATP:dUMP phosphotransferase, EC 2.7.4.4, 2.7.4.9
   ATP + H+ + dUMP ⇌ dUDP + ADP  (cytosol)
   Genes: nhi:B1s21160_00095

26. dUTP:cytidine 5'-phosphotransferase, EC 2.7.1.48
   dUTP + Cytidine ⇌ CMP + H+ + dUDP  (cytosol)
   Genes: chrz:CO230_06960

27. Dudp Phosphotransferase, EC 2.7.4.6
   ATP + dUDP ⇌ ADP + dUTP  (cytosol)
   Genes: cpip:CJF12_05920

28. Dutp Pyrophosphatase, EC 3.6.1.19, 3.6.1.23
   dUTP + H2O → PPi + 2 H+ + dUMP  (cytosol)
   Genes: fba:FIC_01566 or fba:FIC_00224 or ctak:4412677_02329

29. Dcmp Aminohydrolase, EC 3.5.4.12
   H2O + H+ + dCMP ⇌ dUMP + NH3  (cytosol)
   Genes: chrz:CO230_00785 or dto:TOL2_C33720

30. 5'-Nucleotidase (Dump), EC 3.1.3.5
   H2O + dUMP → Phosphate + Deoxyuridine  (cytosol)
   Genes: cil:EG358_05495 or wij:BWZ20_11180 or rai:RA0C_0648 or cts:Ctha_0342 or bsaf:BSL056_04610 or emn:M876_17290

31. deoxyuridine:orthophosphate 2-deoxy-D-ribosyltransferase, EC 2.4.2.1, 2.4.2.23, 2.4.2.3
   Deoxyuridine + Phosphate ⇌ Uracil + deoxyribose-1-phosphate  (cytosol)
   Genes: chrs:EAG08_06580 or bcad:DBX24_09030 or rag:B739_1870

32. UMP diphosphorylase, EC 2.4.2.9
   Uracil + PRPP → UMP + PPi + H+  (cytosol)
   Genes: fba:FIC_00665

33. Uridine:Phosphate Alpha-D-Ribosyltransferase, EC 2.4.2.2, 2.4.2.3
   Phosphate + Uridine ⇌ Uracil + Ribose 1-phosphate  (cytosol)
   Genes: rag:B739_1870

34. ATP:deoxyuridine 5'-phosphotransferase, EC 2.7.1.21
   ATP + Deoxyuridine ⇌ ADP + H+ + dUMP  (cytosol)
   Genes: fba:FIC_02576

35. 5,10-Methylenetetrahydrofolate:dUMP C-methyltransferase, EC 2.1.1.45
   5-10-Methylenetetrahydrofolate + dUMP → dTMP + Dihydrofolate  (cytosol)
   Genes: cih:ATE47_10605

36. 5'-nucleotidase (dTMP), EC 3.1.3.35, 3.1.3.5
   dTMP + H2O → Thymidine + Phosphate  (cytosol)
   Genes: cil:EG358_05495 or wij:BWZ20_11180 or rai:RA0C_0648 or cts:Ctha_0342 or bsaf:BSL056_04610 or emn:M876_17290

37. ATP:thymidine 5'-phosphotransferase, EC 2.7.1.21
   Thymidine + ATP ⇌ dTMP + ADP + H+  (cytosol)
   Genes: fba:FIC_02576

38. Deoxycytidine aminohydrolase, EC 3.5.4.14, 3.5.4.5
   H2O + H+ + Deoxycytidine ⇌ NH3 + Deoxyuridine  (cytosol)
   Genes: fba:FIC_02079 or dau:Daud_2046

39. dGTP:cytidine 5'-phosphotransferase, EC 2.7.1.48
   dGTP + Cytidine ⇌ CMP + H+ + dGDP  (cytosol)
   Genes: chrz:CO230_06960

40. ATP:cytidine 5'-phosphotransferase, EC 2.7.1.-, 2.7.1.213, 2.7.1.48
   ATP + Cytidine ⇌ ADP + CMP + H+  (cytosol)
   Genes: tlt:OCC_10494 or chrz:CO230_06960

41. UTP:cytidine 5'-phosphotransferase, EC 2.7.1.48
   UTP + Cytidine ⇌ UDP + CMP + H+  (cytosol)
   Genes: chrz:CO230_06960

42. GTP:cytidine 5'-phosphotransferase, EC 2.7.1.-, 2.7.1.48
   GTP + Cytidine ⇌ GDP + CMP + H+  (cytosol)
   Genes: chrz:CO230_06960

43. 3-Hydroxypropionate:Nadp+ Oxidoreductase, EC 1.1.1.-, 1.1.1.298
   Hydracrylic acid + NADP ⇌ 3-Oxopropanoate + NADPH + H+  (cytosol)
   Genes: kdi:Krodi_1337

44. ODCase, EC 4.1.1.23
   Orotidylic acid + H+ → CO2 + UMP  (cytosol)
   Genes: chrz:CO230_08525

45. OPRT, EC 2.4.2.10
   PPi + H+ + Orotidylic acid ⇌ Orotate + PRPP  (cytosol)
   Genes: chrz:CO230_08525

46. (S)-dihydroorotate:quinone oxidoreductase, EC 1.3.5.2
   S-Dihydroorotate + Chinone ⇌ Orotate + Quinol  (cytosol)
   Genes: fba:FIC_00045

47. 2',3'-Cyclic UMP 3'-nucleotidohydrolase, EC 3.1.4.16
   2',3'-Cyclic UMP + H2O ⇌ 3'-UMP + H+  (cytosol)
   Genes: wij:BWZ20_11180 or cts:Ctha_0342

48. 3'-nucleotidase (3'-UMP), EC 3.1.3.6
   H2O + 3'-UMP → Phosphate + Uridine  (cytosol)
   Genes: wij:BWZ20_11180 or cts:Ctha_0342

49. 2',3'-Cyclic CMP 3'-nucleotidohydrolase, EC 3.1.4.16
   2',3'-Cyclic CMP + H2O ⇌ 3'-CMP + H+  (cytosol)
   Genes: wij:BWZ20_11180 or cts:Ctha_0342

50. 3'-nucleotidase (3'-cMP), EC 3.1.3.6
   H2O + 3'-CMP → Phosphate + Cytidine  (cytosol)
   Genes: wij:BWZ20_11180 or cts:Ctha_0342

51. Cytidylate Kinase, EC 2.7.4.14, 2.7.4.25
   ATP + CMP + H+ ⇌ ADP + CDP  (cytosol)
   Genes: cben:EG339_17315

52. ATP:CDP phosphotransferase, EC 2.7.4.6
   ATP + CDP ⇌ ADP + CTP  (cytosol)
   Genes: cpip:CJF12_05920

53. CARBPSYN-RXN, EC 6.3.5.5
   H2O + 2 ATP + L-Glutamine + H2CO3 → 2 ADP + Phosphate + L-Glutamate + 2 H+ + Carbamoylphosphate  (cytosol)
   Genes: haxi:HAALTHF_04080n or csha:EG350_12220 or fba:FIC_01018

54. ASPCARBTRANS-RXN, EC 2.1.3.2
   L-Aspartate + Carbamoylphosphate → N-Carbamoyl-L-aspartate + Phosphate + H+  (cytosol)
   Genes: chrz:CO230_06780 or smag:AN936_04810

55. Dihydroorotase, EC 3.5.2.3
   H+ + N-Carbamoyl-L-aspartate ⇌ H2O + S-Dihydroorotate  (cytosol)
   Genes: ctak:4412677_01123

56. ATP:UDP phosphotransferase, EC 2.7.4.6
   ATP + UDP ⇌ ADP + UTP  (cytosol)
   Genes: cpip:CJF12_05920

57. CTP synthase, EC 6.3.4.2
   H2O + ATP + L-Glutamine + UTP → ADP + Phosphate + L-Glutamate + CTP + 2 H+  (cytosol)
   Genes: chrz:CO230_01360

58. Utp:Ammonia Ligase (Adp-Forming), EC 6.3.4.2
   ATP + NH3 + UTP → ADP + Phosphate + CTP + 2 H+  (cytosol)
   Genes: chrz:CO230_01360

59. Atp:2'-Deoxy-5-Hydroxymethylcytidine-5'-Diphosphate Phosphotransferase, EC 2.7.4.6
   2'-Deoxy-5-hydroxymethylcytidine-5'-diphosphate + ATP ⇌ 2'-Deoxy-5-hydroxymethylcytidine-5'-triphosphate + ADP  (cytosol)
   Genes: cpip:CJF12_05920

60. Cytidine-5'-Monophosphate Phosphoribohydrolase, EC 3.2.2.10
   H2O + CMP ⇌ Cytosine + alpha-D-Ribose 5-phosphate  (cytosol)
   Genes: coz:A3Q34_15925

61. ATP:deoxycitidine 5'-phosphotransferase, EC 2.7.1.145, 2.7.1.74
   ATP + Deoxycytidine ⇌ ADP + dCMP + H+  (cytosol)
   Genes: cnr:EB819_06430 or tlt:OCC_10494

62. 5'-Nucleotidase (Dcmp), EC 3.1.3.-, 3.1.3.5
   H2O + dCMP → Phosphate + Deoxycytidine  (cytosol)
   Genes: cil:EG358_05495 or wij:BWZ20_11180 or rai:RA0C_0648 or cts:Ctha_0342 or bsaf:BSL056_04610 or emn:M876_17290

Genes: cnr:EB819_06430, tlt:OCC_10494, elm:ELI_0642, nvr:FEJ81_11325, chrz:CO230_11380, ran:Riean_0106, chrz:CO230_04525, emt:CPZ25_015905, mhib:MHIB_16910, fba:FIC_00891, git:C6V83_10585, tsm:ASU32_13775, fba:FIC_00665, chrs:EAG08_06580, bcad:DBX24_09030, rag:B739_1870, chrz:CO230_00785, dto:TOL2_C33720, cil:EG358_05495, wij:BWZ20_11180, rai:RA0C_0648, cts:Ctha_0342, bsaf:BSL056_04610, emn:M876_17290, nhi:B1s21160_00095, kdi:Krodi_1337, cpip:CJF12_05210, cben:EG339_17315, chrz:CO230_08525, fba:FIC_02576, cih:ATE47_10605, fba:FIC_02079, dau:Daud_2046, cnk:EG343_08590, fba:FIC_01815, chrz:CO230_06780, smag:AN936_04810, chrz:CO230_06960, haxi:HAALTHF_04080n, csha:EG350_12220, fba:FIC_01018, fba:FIC_01566, fba:FIC_00224, ctak:4412677_02329, cpip:CJF12_05920, fba:FIC_00045, ctak:4412677_01123, chrz:CO230_01360, coz:A3Q34_15925